# Sulfur relay system - Chlorobium phaeobacteroides BS1
KEGG pathway cpb04122
Organism: Chlorobium phaeobacteroides BS1 (Prokaryotes > Bacteria > Chlorobiota > Chlorobium)
Derived from the reference map by orthology, which does not show that the pathway is active here.
Class: Genetic Information Processing > Folding, sorting and degradation

Interactions and regulation (reference wiring, genes placed by orthology)
  Cphamn1_2232 [iscS] activates Cphamn1_1860 [tusA].
  Cphamn1_1860 [tusA] activates Cphamn1_1853 [tusD].
  Cphamn1_1853 [tusD] activates Cphamn1_1852 [tusC].
  Cphamn1_2359 [MOCS2B] binds Cphamn1_2360 [MOCS2A].
  Cphamn1_1851 [tusB] activates Cphamn1_1852 [tusC].

Genes
  Cphamn1_2232: aminotransferase class V [K04487; EC 2.8.1.7]
  Cphamn1_1860: SirA family protein [K04085; EC 2.8.1.-]
  Cphamn1_1851: sulfur relay protein TusB/DsrH [K07237]
  Cphamn1_1852: sulfur relay protein TusC/DsrF [K07236]
  Cphamn1_1853: sulfur relay protein TusD/DsrE [K07235; EC 2.8.1.-]
  Cphamn1_2091: tRNA (5-methylaminomethyl-2-thiouridylate)-methyltransferase [K00566; EC 2.8.1.13]
  Cphamn1_2360: thiamineS protein [K21232]
  Cphamn1_2359: molybdopterin biosynthesis MoaE protein [K03635; EC 2.8.1.12]
  Cphamn1_2366: molybdenum cofactor biosynthesis protein A [K03639; EC 4.1.99.22]
  Cphamn1_2362: molybdenum cofactor biosynthesis protein C [K03637; EC 4.6.1.17]
  Cphamn1_0643: thiamine biosynthesis protein ThiS [K03154]
  Cphamn1_1555: thiamine biosynthesis protein ThiS [K03154]
  Cphamn1_0646: Mov34/MPN/PAD-1 family protein [K21140; EC 3.13.1.6]
  Cphamn1_1308: Rhodanese domain protein [K28982; EC 2.8.1.-]
